# Protein biosynthesis > mRNA quality control > NMD Nonsense-Mediated Decay > SMG1C protein kinase complex > component SMG9

Organism: Petunia axillaris
Source: MapMan bin assignment (PLAZA 5.0)

Genes assigned to this bin (1):
- Peaxi162Scf00133g00721

Identifier: 17.3.2.2.3
Parent bin: Protein biosynthesis > mRNA quality control > NMD Nonsense-Mediated Decay > SMG1C protein kinase complex
